L-phenylalanine biosynthesis in Streptomyces genisteinicus

Class: Amino-acid biosynthesis. Proteins placed by automatic annotation (unreviewed entries).

Sub-pathway: phenylpyruvate from prephenate
Step 1 of 1: prephenate dehydratase (EC 4.2.1.51). Genes: pheA (IAG43_15420, A0A7H0HUD7)
  prephenate + H(+) = 3-phenylpyruvate + CO2 + H2O [RHEA:21648]
